Histidine metabolism - Candidatus Vallotiella hemipterorum
KEGG pathway vtr00340
Organism: Candidatus Vallotiella hemipterorum (Prokaryotes > Bacteria > Betaproteobacteria > Vallotiella)
Derived from the reference map by orthology, which does not show that the pathway is active here.
Class: Metabolism > Amino acid metabolism

Histidine biosynthesis, PRPP => histidine (module M00026, complete in this genome)
(1) 5-Phospho-alpha-D-ribose 1-diphosphate <=> 1-(5-Phospho-D-ribosyl)-ATP. 1-(5-Phospho-D-ribosyl)-ATP + Diphosphate <=> ATP + 5-Phospho-alpha-D-ribose 1-diphosphate (R01071, EC 2.4.2.17). Catalysed by ATP phosphoribosyltransferase: hisG (MYVALT_E_00430); ATP phosphoribosyltransferase regulatory subunit: hisZ (MYVALT_F_03670).
(2) 1-(5-Phospho-D-ribosyl)-ATP => Phosphoribosyl-AMP. 1-(5-Phospho-D-ribosyl)-ATP + H2O <=> Phosphoribosyl-AMP + Diphosphate (R04035, EC 3.6.1.31). Catalysed by phosphoribosyl-ATP pyrophosphohydrolase: hisE (MYVALT_E_00510).
(3) Phosphoribosyl-AMP => 5-(5-Phospho-D-ribosylaminoformimino)-1-(5-phosphoribosyl)-imidazole-4-carboxamide. Phosphoribosyl-AMP + H2O <=> 5-(5-Phospho-D-ribosylaminoformimino)-1-(5-phosphoribosyl)-imidazole-4-carboxamide (R04037, EC 3.5.4.19). Catalysed by phosphoribosyl-AMP cyclohydrolase: hisI (MYVALT_E_00500).
(4) 5-(5-Phospho-D-ribosylaminoformimino)-1-(5-phosphoribosyl)-imidazole-4-carboxamide <=> N-(5'-Phospho-D-1'-ribulosylformimino)-5-amino-1-(5''-phospho-D-ribosyl)-4-imidazolecarboxamide (R04640, EC 5.3.1.16). Catalysed by phosphoribosylformimino-5-aminoimidazole carboxamide ribotide isomerase: hisA (MYVALT_E_00480).
(5) N-(5'-Phospho-D-1'-ribulosylformimino)-5-amino-1-(5''-phospho-D-ribosyl)-4-imidazolecarboxamide => D-erythro-1-(Imidazol-4-yl)glycerol 3-phosphate. N-(5'-Phospho-D-1'-ribulosylformimino)-5-amino-1-(5''-phospho-D-ribosyl)-4-imidazolecarboxamide + L-Glutamine <=> D-erythro-1-(Imidazol-4-yl)glycerol 3-phosphate + 1-(5'-Phosphoribosyl)-5-amino-4-imidazolecarboxamide + L-Glutamate (R04558, EC 4.3.2.10). Catalysed by imidazole glycerol-phosphate synthase subunit HisF: hisF (MYVALT_E_00490); imidazole glycerol-phosphate synthase subunit HisH: hisH (MYVALT_E_00470).
(6) D-erythro-1-(Imidazol-4-yl)glycerol 3-phosphate => 3-(Imidazol-4-yl)-2-oxopropyl phosphate. D-erythro-1-(Imidazol-4-yl)glycerol 3-phosphate <=> 3-(Imidazol-4-yl)-2-oxopropyl phosphate + H2O (R03457, EC 4.2.1.19). Catalysed by imidazoleglycerol-phosphate dehydratase: hisB (MYVALT_E_00460).
(7) 3-(Imidazol-4-yl)-2-oxopropyl phosphate <=> L-Histidinol phosphate. L-Histidinol phosphate + 2-Oxoglutarate <=> 3-(Imidazol-4-yl)-2-oxopropyl phosphate + L-Glutamate (R03243, EC 2.6.1.9). Catalysed by histidinol-phosphate aminotransferase: hisC1 (MYVALT_E_00450).
(8) L-Histidinol phosphate => L-Histidinol. L-Histidinol phosphate + H2O <=> L-Histidinol + Orthophosphate (R03013, EC 3.1.3.15). Catalysed by histidinol-phosphatase: MYVALT_F_00890.
(9) L-Histidinol => L-Histidinal. L-Histidinol + NAD+ <=> L-Histidinal + NADH + H+ (R03012, EC 1.1.1.23). Catalysed by histidinol dehydrogenase: hisD (MYVALT_E_00440).
(10) L-Histidinal => L-Histidine. L-Histidinal + H2O + NAD+ <=> L-Histidine + NADH + H+ (R01163, EC 1.1.1.23). Catalysed by histidinol dehydrogenase: hisD.

Further reactions
  L-Glutamate + L-Cysteine => gamma-L-Glutamyl-L-cysteine. ATP + L-Glutamate + L-Cysteine <=> ADP + Orthophosphate + gamma-L-Glutamyl-L-cysteine (R00894, EC 6.3.2.2). Catalysed by glutamate---cysteine ligase: gshA (MYVALT_G_00270).

Compounds on the reference map, across all species
L-Glutamate; 2-Oxoglutarate; L-Aspartate; L-Cysteine; 5-Phospho-alpha-D-ribose 1-diphosphate; L-Histidine; Carnosine; Histamine; N-Formimino-L-glutamate; gamma-L-Glutamyl-L-cysteine; Urocanate; L-Histidinol; N-Formyl-L-aspartate; N-Formyl-L-glutamate; L-Histidinol phosphate; N(pi)-Methyl-L-histidine; beta-Alanyl-N(pi)-methyl-L-histidine; 3-(Imidazol-4-yl)-2-oxopropyl phosphate; L-Histidinal; 1-(5-Phospho-D-ribosyl)-ATP; Phosphoribosyl-AMP; Imidazole-4-acetate; Imidazol-5-yl-pyruvate; N-Formimino-L-aspartate; 4-Imidazolone-5-propanoate; 1-(5-Phosphoribosyl)imidazole-4-acetate; D-erythro-1-(Imidazol-4-yl)glycerol 3-phosphate; 1-(5'-Phosphoribosyl)-5-amino-4-imidazolecarboxamide; 5-(5-Phospho-D-ribosylaminoformimino)-1-(5-phosphoribosyl)-imidazole-4-carboxamide; N-(5'-Phospho-D-1'-ribulosylformimino)-5-amino-1-(5''-phospho-D-ribosyl)-4-imidazolecarboxamide; N-Methylhistamine; Imidazole-4-acetaldehyde; (1-Ribosylimidazole)-4-acetate; 4-Imidazolone-5-acetate; 4-(beta-Acetylaminoethyl)imidazole; Hydantoin-5-propionate; Imidazole lactate; Ergothioneine; Thiourocanic acid; 4-Oxoglutaramate; Hercynine; Methylimidazole acetaldehyde; Methylimidazoleacetic acid; N-Carbamyl-L-glutamate; Isoglutamine; Formylisoglutamine; Dihydrourocanate; S-(Hercyn-2-yl)-L-cysteine S-oxide; gamma-L-Glutamyl-S-(hercyn-2-yl)-L-cysteine S-oxide

Modules complete in this genome
  Histidine biosynthesis, PRPP => histidine (M00026)

Related pathways
  Pentose phosphate pathway; Purine metabolism; Alanine, aspartate and glutamate metabolism
